Organism: Gossypium raimondii
Source: PlantRegMap (part 5 of 5)
Method: promoter scan with the factor's binding motif, no further support

Genes with the motif in their promoter, continued:
Gorai.003G126000, Gorai.001G096500, Gorai.009G166100, Gorai.001G222400, Gorai.001G038700, Gorai.011G167700, Gorai.008G151200, Gorai.008G055300, Gorai.008G283800, Gorai.005G074100, Gorai.008G029800, Gorai.009G158700, Gorai.006G069400, Gorai.004G089300, Gorai.009G249800, Gorai.005G028600, Gorai.005G068400, Gorai.002G126800, Gorai.003G148800, Gorai.011G246000, Gorai.013G213900, Gorai.008G226900, Gorai.004G028500, Gorai.007G329900, Gorai.001G192400,
Gorai.008G229900, Gorai.008G058400, Gorai.004G242500, Gorai.003G040900, Gorai.008G082400, Gorai.006G102200, Gorai.007G184300, Gorai.013G265700, Gorai.009G088300, Gorai.013G085000, Gorai.006G199100, Gorai.001G263300, Gorai.008G014500, Gorai.006G029700, Gorai.006G169800, Gorai.003G002500, Gorai.009G010800, Gorai.001G138800, Gorai.005G165500, Gorai.001G121000, Gorai.007G238500, Gorai.012G125300, Gorai.008G055500, Gorai.001G136200, Gorai.011G284100,
Gorai.006G141200, Gorai.009G433700, Gorai.013G079500, Gorai.010G196500, Gorai.013G196100, Gorai.002G034300, Gorai.002G028900, Gorai.012G172700, Gorai.006G049500, Gorai.010G249800, Gorai.008G218900, Gorai.010G048600, Gorai.001G089900, Gorai.011G072200, Gorai.010G045800, Gorai.013G064000, Gorai.007G030800, Gorai.006G208300, Gorai.009G149700, Gorai.005G027100, Gorai.013G237700, Gorai.007G005300, Gorai.009G332100, Gorai.013G063600, Gorai.010G128100,
Gorai.009G406500, Gorai.002G205100, Gorai.005G102700, Gorai.004G036200, Gorai.011G092700, Gorai.009G181700, Gorai.010G075300, Gorai.002G261000, Gorai.003G038200, Gorai.007G116100, Gorai.001G179300, Gorai.003G185900, Gorai.001G051300, Gorai.009G301100, Gorai.007G216900, Gorai.004G195000, Gorai.009G049300, Gorai.007G190100, Gorai.007G334200, Gorai.008G021500, Gorai.001G060400, Gorai.010G136800, Gorai.007G356700, Gorai.011G221400, Gorai.002G112700,
Gorai.011G060500, Gorai.006G256600, Gorai.001G228400, Gorai.005G168100, Gorai.005G049800, Gorai.009G373800, Gorai.008G286800, Gorai.013G164100, Gorai.004G184700, Gorai.011G013600, Gorai.007G193700, Gorai.007G059700, Gorai.013G067800, Gorai.013G216700, Gorai.008G240700, Gorai.005G007300, Gorai.004G130600, Gorai.013G060700, Gorai.011G018600, Gorai.012G010100, Gorai.005G132000, Gorai.011G261500, Gorai.003G101400, Gorai.002G112300, Gorai.009G113000,
Gorai.013G242700, Gorai.011G248500, Gorai.003G185600, Gorai.008G155200, Gorai.008G008000, Gorai.009G137800, Gorai.006G049800, Gorai.005G034400, Gorai.009G149900, Gorai.001G160900, Gorai.009G339700, Gorai.006G198000, Gorai.011G242000, Gorai.012G114800, Gorai.007G330100, Gorai.007G179500, Gorai.007G241100, Gorai.004G234100, Gorai.005G190900, Gorai.013G142200, Gorai.007G083600, Gorai.006G228900, Gorai.013G032200, Gorai.009G244200, Gorai.009G254400,
Gorai.009G411200, Gorai.006G174000, Gorai.007G129000, Gorai.001G251100, Gorai.007G297100, Gorai.009G437000, Gorai.012G061200, Gorai.013G093600, Gorai.005G156100, Gorai.001G247400, Gorai.006G207400, Gorai.001G024300, Gorai.002G152200, Gorai.005G012300, Gorai.001G205400, Gorai.013G230100, Gorai.009G162500, Gorai.004G201400, Gorai.003G156100, Gorai.005G022700, Gorai.009G249100, Gorai.012G010700, Gorai.008G178400, Gorai.010G023100, Gorai.002G021700,
Gorai.009G129700, Gorai.005G076800, Gorai.009G110700, Gorai.002G257300, Gorai.013G127600, Gorai.004G108700, Gorai.008G259300, Gorai.009G062400, Gorai.010G206100, Gorai.008G030900, Gorai.007G302100, Gorai.001G240000, Gorai.009G367800, Gorai.003G160400, Gorai.001G241100, Gorai.009G245400, Gorai.009G143100, Gorai.001G166900, Gorai.002G261600, Gorai.009G419800, Gorai.007G159600, Gorai.009G026800, Gorai.004G043500, Gorai.001G023200, Gorai.006G270700,
Gorai.009G007400, Gorai.005G068900, Gorai.011G107500, Gorai.002G125700, Gorai.004G158300, Gorai.008G153300, Gorai.004G270800, Gorai.005G060900, Gorai.009G019800, Gorai.012G095500, Gorai.006G076700, Gorai.009G184000, Gorai.007G127800, Gorai.007G205600, Gorai.001G263100, Gorai.010G244000, Gorai.N004300, Gorai.002G125400, Gorai.009G355800, Gorai.006G076400, Gorai.009G354000, Gorai.009G396200, Gorai.010G042200, Gorai.008G116000, Gorai.009G012100,
Gorai.010G074200, Gorai.012G184500, Gorai.006G106900, Gorai.007G125700, Gorai.010G215800, Gorai.012G076100, Gorai.008G129700, Gorai.010G059800, Gorai.004G277400, Gorai.006G109800, Gorai.007G308700, Gorai.001G045700, Gorai.008G210800, Gorai.013G184700, Gorai.003G139800, Gorai.009G132200, Gorai.002G061400, Gorai.006G200000, Gorai.007G146300, Gorai.008G226100, Gorai.003G067800, Gorai.013G254100, Gorai.005G248500, Gorai.009G440400, Gorai.004G124400,
Gorai.013G244400, Gorai.004G166000, Gorai.002G254600, Gorai.006G212900, Gorai.001G011000, Gorai.010G041900, Gorai.006G116400, Gorai.012G036300, Gorai.013G166500, Gorai.001G006100, Gorai.009G165700, Gorai.004G029900, Gorai.001G236200, Gorai.009G053200, Gorai.007G011400, Gorai.012G092200, Gorai.002G170800, Gorai.010G035000, Gorai.010G209500, Gorai.010G153000, Gorai.006G026800, Gorai.007G162900, Gorai.007G218100, Gorai.010G195700, Gorai.002G154100,
Gorai.011G179200, Gorai.009G070700, Gorai.008G049800, Gorai.005G146400, Gorai.011G198100, Gorai.009G445900, Gorai.013G048800, Gorai.001G267300, Gorai.007G182800, Gorai.010G140200, Gorai.004G155400, Gorai.007G079800, Gorai.002G207000, Gorai.007G086700, Gorai.005G265300, Gorai.004G036700, Gorai.003G054600, Gorai.010G251500, Gorai.005G079000, Gorai.013G107000, Gorai.001G029500, Gorai.009G192300, Gorai.009G015400, Gorai.007G047900, Gorai.003G116000,
Gorai.012G093200, Gorai.010G089000, Gorai.004G271200, Gorai.012G022900, Gorai.013G160900, Gorai.007G280400, Gorai.012G010800, Gorai.012G024500, Gorai.003G026800, Gorai.009G196800, Gorai.008G286100, Gorai.009G146600, Gorai.004G161800, Gorai.006G152200, Gorai.003G059600, Gorai.001G158500, Gorai.008G247600, Gorai.012G089500, Gorai.011G205500, Gorai.003G055900, Gorai.009G218600, Gorai.004G127400, Gorai.004G155500, Gorai.003G003000, Gorai.011G111500,
Gorai.007G140300, Gorai.004G151900, Gorai.002G129500, Gorai.002G266700, Gorai.010G187800, Gorai.009G435800, Gorai.011G121200, Gorai.007G314400, Gorai.012G103800, Gorai.007G106800, Gorai.012G041300, Gorai.008G259100, Gorai.009G116400, Gorai.012G013700, Gorai.007G339100, Gorai.001G035700, Gorai.011G148900, Gorai.002G184000, Gorai.011G168100, Gorai.006G273100, Gorai.010G191700, Gorai.009G113100, Gorai.006G019600, Gorai.007G232800, Gorai.011G006800,
Gorai.013G170400, Gorai.010G185600, Gorai.010G222700, Gorai.001G173500, Gorai.006G020700, Gorai.008G275800, Gorai.001G056000, Gorai.010G178600, Gorai.007G037300, Gorai.009G075700, Gorai.008G214800, Gorai.007G367000, Gorai.001G080400, Gorai.010G231300, Gorai.009G194400, Gorai.007G321100, Gorai.010G027100, Gorai.013G046300, Gorai.003G120800, Gorai.011G180700, Gorai.009G150400, Gorai.001G139600, Gorai.006G154900, Gorai.009G377800, Gorai.009G297000,
Gorai.011G199600, Gorai.004G153700, Gorai.006G194800, Gorai.013G182600, Gorai.009G147900, Gorai.013G149200, Gorai.002G068300, Gorai.009G174000, Gorai.009G089300, Gorai.010G188700, Gorai.012G137900, Gorai.009G256900, Gorai.012G132500, Gorai.005G034600, Gorai.001G121600, Gorai.009G339800, Gorai.011G044300, Gorai.013G035700, Gorai.004G100500, Gorai.004G064900, Gorai.009G402200, Gorai.008G101800, Gorai.006G234800, Gorai.011G081900, Gorai.002G180000,
Gorai.013G129800, Gorai.002G152900, Gorai.007G272000, Gorai.013G063300, Gorai.006G176100, Gorai.007G292800, Gorai.002G019500, Gorai.004G264700, Gorai.007G299500, Gorai.013G114800, Gorai.002G025600, Gorai.007G198900, Gorai.005G166800, Gorai.004G275600, Gorai.008G297800, Gorai.010G221100, Gorai.005G170800, Gorai.008G114800, Gorai.010G086800, Gorai.008G257300, Gorai.003G182300, Gorai.006G243200, Gorai.013G105300, Gorai.009G022800, Gorai.009G169700,
Gorai.009G126900, Gorai.013G146900, Gorai.009G311800, Gorai.001G205100, Gorai.007G266300, Gorai.011G086900, Gorai.008G297700, Gorai.011G175900, Gorai.010G079700, Gorai.010G018200, Gorai.012G104100, Gorai.010G063100, Gorai.009G253800, Gorai.002G006200, Gorai.006G128400, Gorai.002G007600, Gorai.007G057300, Gorai.010G150100, Gorai.006G204400, Gorai.005G026500, Gorai.009G167700, Gorai.009G246600, Gorai.007G188200, Gorai.009G246900, Gorai.002G043800,
Gorai.001G104000, Gorai.011G185600, Gorai.010G044200, Gorai.013G230300, Gorai.009G455000, Gorai.011G209800, Gorai.005G026600, Gorai.003G128500, Gorai.003G144700, Gorai.011G146100, Gorai.008G223700, Gorai.005G146900, Gorai.012G028200, Gorai.013G208000, Gorai.010G166800, Gorai.008G045800, Gorai.001G138500, Gorai.N008900, Gorai.006G248800, Gorai.009G170700, Gorai.010G081600, Gorai.005G224200, Gorai.003G102500, Gorai.012G185900, Gorai.008G151300,
Gorai.005G258900, Gorai.009G404100, Gorai.006G110800, Gorai.013G164500, Gorai.012G056800, Gorai.002G055300, Gorai.012G131500, Gorai.010G034500, Gorai.002G156700, Gorai.009G163100, Gorai.007G015600, Gorai.012G029600, Gorai.007G222500, Gorai.009G157300, Gorai.004G117400, Gorai.002G132700, Gorai.001G087000, Gorai.008G277400, Gorai.007G337500, Gorai.012G152900, Gorai.009G201100, Gorai.010G128000, Gorai.005G042400, Gorai.011G166700, Gorai.012G153900,
Gorai.003G109400, Gorai.009G354600, Gorai.011G087500, Gorai.001G235100, Gorai.006G025800, Gorai.007G302900, Gorai.008G109600, Gorai.007G033900, Gorai.009G158500, Gorai.003G087700, Gorai.008G165700, Gorai.004G053300, Gorai.009G241500, Gorai.005G199000, Gorai.009G018800, Gorai.011G061900, Gorai.011G115900, Gorai.010G207400, Gorai.012G161300, Gorai.002G014400, Gorai.011G048800, Gorai.004G027300, Gorai.011G225300, Gorai.002G264300, Gorai.008G251900,
Gorai.002G136600, Gorai.007G204000, Gorai.010G092400, Gorai.010G215500, Gorai.002G017700, Gorai.007G353800, Gorai.009G081100, Gorai.006G249200, Gorai.003G118200, Gorai.009G451600, Gorai.007G124000, Gorai.003G058400, Gorai.010G182700, Gorai.006G268900, Gorai.007G166000, Gorai.008G002200, Gorai.002G262300, Gorai.013G146200, Gorai.008G222200, Gorai.004G128800, Gorai.011G153500, Gorai.009G200200, Gorai.001G193500, Gorai.002G254400, Gorai.007G055600,
Gorai.006G024900, Gorai.008G124300, Gorai.008G020900, Gorai.010G024300, Gorai.007G357500, Gorai.008G202900, Gorai.010G141700, Gorai.010G088600, Gorai.002G036100, Gorai.011G181200, Gorai.013G227600, Gorai.003G040300, Gorai.001G214900, Gorai.011G059600, Gorai.001G255400, Gorai.009G234300, Gorai.004G014400, Gorai.010G210700, Gorai.005G111700, Gorai.007G133900, Gorai.007G209700, Gorai.006G241900, Gorai.011G101600, Gorai.009G029400, Gorai.013G081100,
Gorai.008G148800, Gorai.007G073300, Gorai.011G260100, Gorai.007G028500, Gorai.013G246900, Gorai.011G010200, Gorai.010G048800, Gorai.005G018000, Gorai.005G218200, Gorai.004G243700, Gorai.009G381900, Gorai.004G040000, Gorai.004G267100, Gorai.002G230800, Gorai.013G229500, Gorai.001G015600, Gorai.011G108700, Gorai.009G215900, Gorai.004G273600, Gorai.009G090200, Gorai.013G123400, Gorai.011G029600, Gorai.002G145200, Gorai.012G026300, Gorai.005G124300,
Gorai.005G112100, Gorai.004G096700, Gorai.002G173700, Gorai.011G059500, Gorai.006G153400, Gorai.003G012400, Gorai.009G214600, Gorai.002G134600, Gorai.011G058500, Gorai.012G023800, Gorai.009G068900, Gorai.004G200800, Gorai.009G288400, Gorai.012G018700, Gorai.012G181700, Gorai.010G219600, Gorai.001G205500, Gorai.010G187400, Gorai.001G211900, Gorai.001G122300, Gorai.001G055200, Gorai.002G187400, Gorai.009G011000, Gorai.007G146600, Gorai.011G169100,
Gorai.008G086900, Gorai.002G114300, Gorai.009G448200, Gorai.005G077800, Gorai.001G111500, Gorai.007G176700, Gorai.004G047900, Gorai.010G075000, Gorai.007G183000, Gorai.012G102600, Gorai.004G199400, Gorai.009G173100, Gorai.001G062400, Gorai.009G397800, Gorai.010G227700, Gorai.009G187300, Gorai.005G144400, Gorai.010G129800, Gorai.003G006800, Gorai.003G093000, Gorai.004G156500, Gorai.009G161500, Gorai.003G038700, Gorai.008G283400, Gorai.008G063200,
Gorai.005G178400, Gorai.001G264000, Gorai.009G226600, Gorai.009G050200, Gorai.010G171600, Gorai.012G159600, Gorai.004G211700, Gorai.002G121400, Gorai.005G023000, Gorai.002G202500, Gorai.006G174700, Gorai.008G242700, Gorai.005G168600, Gorai.009G007300, Gorai.013G270800, Gorai.006G196000, Gorai.007G108600, Gorai.007G018300, Gorai.005G222500, Gorai.007G066100, Gorai.003G012200, Gorai.011G290000, Gorai.008G072500, Gorai.011G233800, Gorai.008G054600,
Gorai.002G021800, Gorai.005G050700, Gorai.003G016000, Gorai.007G345000, Gorai.005G096300, Gorai.011G276000, Gorai.008G263200, Gorai.009G158800, Gorai.002G166600, Gorai.010G111900, Gorai.008G262300, Gorai.009G125200, Gorai.007G237000, Gorai.008G099200, Gorai.003G076600, Gorai.007G220900, Gorai.010G225300, Gorai.004G242900, Gorai.009G058700, Gorai.007G373500, Gorai.011G034500, Gorai.003G012300, Gorai.008G203800, Gorai.010G010200, Gorai.006G269800,
Gorai.009G435300, Gorai.008G131200, Gorai.002G249100, Gorai.010G138000, Gorai.009G417900, Gorai.007G045500, Gorai.003G029000, Gorai.007G278400, Gorai.010G123800, Gorai.001G061900, Gorai.011G179700, Gorai.005G260000, Gorai.008G032300, Gorai.003G152400, Gorai.004G034300, Gorai.011G062700, Gorai.002G176800, Gorai.009G245200, Gorai.005G029200, Gorai.010G126100, Gorai.004G263600, Gorai.011G030900, Gorai.011G289400, Gorai.009G127800, Gorai.009G447700,
Gorai.008G114400, Gorai.012G127000, Gorai.005G165600, Gorai.013G019800, Gorai.013G032000, Gorai.010G120600, Gorai.005G090300, Gorai.004G011700, Gorai.003G051300, Gorai.004G034000, Gorai.005G011400, Gorai.004G215600, Gorai.002G229900, Gorai.005G021100, Gorai.006G257200, Gorai.009G306900, Gorai.011G196100, Gorai.010G094900, Gorai.011G025600, Gorai.003G107300, Gorai.010G220400, Gorai.001G130000, Gorai.013G152300, Gorai.005G110500, Gorai.009G023600,
Gorai.002G152800, Gorai.009G422200, Gorai.009G022900, Gorai.006G207700, Gorai.013G108200, Gorai.001G234800, Gorai.005G154100, Gorai.013G004100, Gorai.007G012200, Gorai.008G014100, Gorai.N005900, Gorai.005G255500, Gorai.013G069600, Gorai.004G034600, Gorai.009G004900, Gorai.001G268500, Gorai.004G080300, Gorai.008G141700, Gorai.007G009700, Gorai.008G219100, Gorai.002G164400, Gorai.010G035900, Gorai.001G217900, Gorai.007G380100, Gorai.N006400,
Gorai.009G113700, Gorai.011G210200, Gorai.003G145800, Gorai.012G052400, Gorai.011G291300, Gorai.002G196900, Gorai.010G223800, Gorai.005G050400, Gorai.007G303600, Gorai.013G255900, Gorai.004G133800, Gorai.005G202600, Gorai.008G034100, Gorai.012G028500, Gorai.007G170500, Gorai.011G078400, Gorai.005G255900, Gorai.004G245700, Gorai.012G111900, Gorai.011G051300, Gorai.009G273300, Gorai.007G109600, Gorai.001G115400, Gorai.009G449100, Gorai.007G296600,
Gorai.012G046800, Gorai.009G374900, Gorai.004G159000, Gorai.006G046900, Gorai.008G203000, Gorai.009G132800, Gorai.008G184500, Gorai.011G173400, Gorai.011G053700, Gorai.009G232000, Gorai.013G045400, Gorai.008G013300, Gorai.004G214300, Gorai.007G057700, Gorai.007G295000, Gorai.004G022000, Gorai.009G185300, Gorai.003G008000, Gorai.002G012000, Gorai.002G175900, Gorai.009G327800, Gorai.002G137400, Gorai.009G236800, Gorai.008G000600, Gorai.011G144900,
Gorai.007G189200, Gorai.012G183900, Gorai.002G186400, Gorai.009G424000, Gorai.009G159900, Gorai.012G090100, Gorai.009G135100, Gorai.007G072600, Gorai.005G184200, Gorai.004G290900, Gorai.004G213600, Gorai.001G235600, Gorai.002G133600, Gorai.002G163300, Gorai.008G121100, Gorai.006G020900, Gorai.006G236600, Gorai.002G143600, Gorai.011G037000, Gorai.008G107900, Gorai.010G007000, Gorai.002G051000, Gorai.003G142200, Gorai.001G097300, Gorai.001G085600,
Gorai.004G044300, Gorai.013G051000, Gorai.012G081300, Gorai.010G108600, Gorai.009G266300, Gorai.012G006600, Gorai.009G423600, Gorai.003G063200, Gorai.002G148500, Gorai.013G247100, Gorai.007G356000, Gorai.004G229400, Gorai.007G156400, Gorai.011G125100, Gorai.012G021000, Gorai.001G253100, Gorai.002G214800, Gorai.006G195400, Gorai.007G183400, Gorai.011G248700, Gorai.009G418600, Gorai.001G129200, Gorai.004G268400, Gorai.002G235200, Gorai.001G258400,
Gorai.013G001400, Gorai.010G137200, Gorai.007G044800, Gorai.007G344900, Gorai.004G187700, Gorai.007G183700, Gorai.012G047200, Gorai.009G296300, Gorai.012G130800, Gorai.003G171000, Gorai.002G248400, Gorai.004G120100, Gorai.008G233200, Gorai.002G095800, Gorai.006G010000, Gorai.012G002500, Gorai.009G053500, Gorai.008G050600, Gorai.001G274400, Gorai.012G113400, Gorai.007G151000, Gorai.001G274800, Gorai.001G182400, Gorai.002G187500, Gorai.011G091000,
Gorai.013G076700, Gorai.005G060400, Gorai.005G095900, Gorai.009G137900, Gorai.008G122700, Gorai.010G160300, Gorai.010G117900, Gorai.006G070500, Gorai.005G188600, Gorai.002G196600, Gorai.007G163900, Gorai.006G197800, Gorai.010G129000, Gorai.009G264300, Gorai.003G090300, Gorai.008G106900, Gorai.002G251500, Gorai.002G209500, Gorai.011G016600, Gorai.005G170300, Gorai.013G105900, Gorai.008G233100, Gorai.008G049400, Gorai.004G013500, Gorai.008G112800,
Gorai.001G159500, Gorai.004G276800, Gorai.008G293000, Gorai.013G129600, Gorai.012G095800, Gorai.009G112000, Gorai.009G070800, Gorai.001G079100, Gorai.012G134000, Gorai.009G111100, Gorai.010G211600, Gorai.008G007200, Gorai.006G238000, Gorai.012G049900, Gorai.001G041600, Gorai.002G203400, Gorai.008G264200, Gorai.009G339300, Gorai.011G240600, Gorai.009G067900, Gorai.006G237700, Gorai.004G177000, Gorai.013G192000, Gorai.011G295600, Gorai.002G046400,
Gorai.005G099100, Gorai.010G083200, Gorai.005G024400, Gorai.007G030400, Gorai.004G037300, Gorai.001G233000, Gorai.002G029700, Gorai.009G207200, Gorai.013G071600, Gorai.005G195400, Gorai.003G139000, Gorai.009G344300, Gorai.001G207600, Gorai.007G274000, Gorai.006G154600, Gorai.001G003900, Gorai.012G013800, Gorai.006G071000, Gorai.009G173200, Gorai.010G137500, Gorai.011G101800, Gorai.007G104900, Gorai.008G288700, Gorai.005G007000, Gorai.009G223600,
Gorai.010G049700, Gorai.008G199900, Gorai.006G266600, Gorai.001G116800, Gorai.011G187600, Gorai.003G053500, Gorai.013G212500, Gorai.007G185800, Gorai.009G375600, Gorai.011G055900, Gorai.001G271600, Gorai.009G241900, Gorai.006G176500, Gorai.005G268400, Gorai.012G003600, Gorai.013G124900, Gorai.009G262000, Gorai.010G072800, Gorai.003G041200, Gorai.013G195000, Gorai.009G218700, Gorai.011G121700, Gorai.008G047800, Gorai.009G224700, Gorai.008G229800,
Gorai.004G136800, Gorai.001G020700, Gorai.007G369800, Gorai.008G142600, Gorai.004G180900, Gorai.004G201600, Gorai.004G286600, Gorai.007G201800, Gorai.012G150500, Gorai.010G017100, Gorai.010G093200, Gorai.010G050200, Gorai.012G075100, Gorai.001G078700, Gorai.006G070200, Gorai.007G279700, Gorai.012G063700, Gorai.012G114700, Gorai.004G184500, Gorai.007G240800, Gorai.010G152600, Gorai.004G206300, Gorai.002G074700, Gorai.007G240600, Gorai.002G112500,
Gorai.011G184500, Gorai.008G131300, Gorai.013G181800, Gorai.007G366000, Gorai.009G010900, Gorai.005G100200, Gorai.009G269400, Gorai.009G439800, Gorai.007G362300, Gorai.012G037300, Gorai.010G168300, Gorai.005G132700, Gorai.005G225000, Gorai.001G150900, Gorai.013G195800, Gorai.002G264600, Gorai.004G073000, Gorai.001G013400, Gorai.011G098800, Gorai.009G220800, Gorai.002G039300, Gorai.007G163400, Gorai.003G162700, Gorai.010G038600, Gorai.011G200900,
Gorai.010G191000, Gorai.003G038500, Gorai.011G106200, Gorai.004G126300, Gorai.011G070000, Gorai.002G185900, Gorai.004G191900, Gorai.011G152700, Gorai.008G207900, Gorai.011G044100, Gorai.013G026800, Gorai.009G225600, Gorai.006G236400, Gorai.011G061400, Gorai.004G228600, Gorai.003G166500, Gorai.004G192600, Gorai.004G259600, Gorai.010G092500, Gorai.003G166300, Gorai.009G353300, Gorai.011G042000, Gorai.004G064300, Gorai.007G213600, Gorai.013G160000,
Gorai.008G085200, Gorai.004G043200, Gorai.011G013800, Gorai.001G118800, Gorai.002G188300, Gorai.002G173900, Gorai.006G246600, Gorai.008G264100, Gorai.002G132600, Gorai.007G181000, Gorai.008G298800, Gorai.007G035700, Gorai.006G134900, Gorai.006G105400, Gorai.007G323600, Gorai.004G178500, Gorai.002G182900, Gorai.009G189400, Gorai.003G156500, Gorai.009G412500, Gorai.001G232100, Gorai.006G179100, Gorai.004G131300, Gorai.009G245000, Gorai.009G144100,
Gorai.009G113500, Gorai.012G055300, Gorai.010G056800, Gorai.007G069000, Gorai.010G157100, Gorai.007G130500, Gorai.011G178600, Gorai.001G263200, Gorai.011G035200, Gorai.011G077500, Gorai.002G133500, Gorai.004G098900, Gorai.007G255300, Gorai.006G233500, Gorai.002G189200, Gorai.013G229900, Gorai.013G272700, Gorai.010G200400, Gorai.003G000700, Gorai.008G231900, Gorai.005G201000, Gorai.002G101800, Gorai.006G018000, Gorai.013G097000, Gorai.007G312000,
Gorai.006G182900, Gorai.013G102100, Gorai.009G244100, Gorai.004G222500, Gorai.002G126500, Gorai.009G074800, Gorai.002G178200, Gorai.012G014300, Gorai.013G086900, Gorai.N002000, Gorai.002G121300, Gorai.005G089400, Gorai.013G218600, Gorai.009G107400, Gorai.010G136300, Gorai.007G039000, Gorai.009G015300, Gorai.003G070400, Gorai.013G249800, Gorai.007G133200, Gorai.011G120300, Gorai.008G099500, Gorai.008G119600, Gorai.003G075700, Gorai.007G294100,
Gorai.009G108500, Gorai.003G040600, Gorai.006G104300, Gorai.006G037800, Gorai.010G244600, Gorai.007G298900, Gorai.001G004000, Gorai.012G182700, Gorai.004G046900, Gorai.007G023000, Gorai.013G245100, Gorai.013G048000, Gorai.001G110500, Gorai.005G128500, Gorai.006G082200, Gorai.013G216000, Gorai.005G062000, Gorai.002G267200, Gorai.009G451400, Gorai.007G046900, Gorai.004G077700, Gorai.013G038200, Gorai.011G207000, Gorai.009G322000, Gorai.002G030200,
Gorai.009G091700, Gorai.001G255900, Gorai.006G268400, Gorai.013G080900, Gorai.007G231200, Gorai.006G078400, Gorai.006G224800, Gorai.004G245800, Gorai.009G413800, Gorai.012G060800, Gorai.010G051100, Gorai.006G085300, Gorai.006G139600, Gorai.010G087700, Gorai.007G154300, Gorai.001G094300, Gorai.009G132100, Gorai.006G161100, Gorai.008G045500, Gorai.007G022500, Gorai.006G079000, Gorai.009G085800, Gorai.011G108200, Gorai.002G034900, Gorai.001G225100,
Gorai.009G073700, Gorai.009G162100, Gorai.010G138400, Gorai.003G059300, Gorai.006G008700, Gorai.013G178200, Gorai.001G185100, Gorai.013G127800, Gorai.010G187300, Gorai.008G208100, Gorai.003G162500, Gorai.011G181300, Gorai.013G192900, Gorai.005G190600, Gorai.011G113000, Gorai.013G238200, Gorai.006G219900, Gorai.008G147000, Gorai.008G032100, Gorai.002G046600, Gorai.004G091800, Gorai.012G007600, Gorai.011G150200, Gorai.009G153700, Gorai.013G216100,
Gorai.005G255800, Gorai.002G001200, Gorai.011G022100, Gorai.001G174900, Gorai.003G063500, Gorai.011G266600, Gorai.007G095700, Gorai.006G206800, Gorai.006G003600, Gorai.010G070500, Gorai.004G023600, Gorai.010G047100, Gorai.008G156200, Gorai.007G005100, Gorai.002G055800, Gorai.005G160000, Gorai.008G242200, Gorai.009G355100, Gorai.002G130800, Gorai.009G249600, Gorai.003G044600, Gorai.003G014100, Gorai.010G216900, Gorai.004G111500, Gorai.011G270700,
Gorai.007G242400, Gorai.003G147800, Gorai.012G060200, Gorai.011G111800, Gorai.009G292200, Gorai.010G096300, Gorai.009G268000, Gorai.006G173200, Gorai.002G020100, Gorai.011G090900, Gorai.003G139700, Gorai.004G082900, Gorai.010G013200, Gorai.003G023600, Gorai.009G367500, Gorai.011G142600, Gorai.004G042500, Gorai.004G097500, Gorai.003G078600, Gorai.009G160000, Gorai.004G008200, Gorai.013G226200, Gorai.009G410300, Gorai.005G201500, Gorai.004G048800,
Gorai.013G022900, Gorai.011G221000, Gorai.013G110000, Gorai.007G237600, Gorai.011G039100, Gorai.006G243600, Gorai.001G111600, Gorai.003G152700, Gorai.013G137200, Gorai.012G151100, Gorai.007G231900, Gorai.009G266700, Gorai.008G136700, Gorai.011G197700, Gorai.004G278700, Gorai.012G044600, Gorai.001G212600, Gorai.001G218500, Gorai.005G105200, Gorai.008G164800, Gorai.012G043800, Gorai.013G182100, Gorai.004G201900, Gorai.002G018500, Gorai.007G171500,
Gorai.004G212300, Gorai.009G233400, Gorai.006G127300, Gorai.006G118400, Gorai.004G210500, Gorai.008G180900, Gorai.005G018200, Gorai.010G212500, Gorai.013G059100, Gorai.009G112100, Gorai.013G026300, Gorai.001G153000, Gorai.004G157200, Gorai.006G096900, Gorai.004G074900, Gorai.005G219600, Gorai.006G096300, Gorai.001G119200, Gorai.007G076100, Gorai.002G099200, Gorai.007G114300, Gorai.002G083900, Gorai.003G106500, Gorai.012G029100, Gorai.009G224300,
Gorai.009G188400, Gorai.005G125100, Gorai.001G028900, Gorai.007G345700, Gorai.009G134400, Gorai.009G109500, Gorai.010G199200, Gorai.007G066000, Gorai.009G061000, Gorai.007G276600, Gorai.008G232800, Gorai.013G157500, Gorai.013G017700, Gorai.013G140600, Gorai.004G014100, Gorai.008G125100, Gorai.001G244500, Gorai.008G240600, Gorai.002G250400, Gorai.011G230700, Gorai.009G431100, Gorai.011G201800, Gorai.007G012700, Gorai.007G339600, Gorai.012G145600,
Gorai.010G117300, Gorai.003G116300, Gorai.008G004200, Gorai.012G095200, Gorai.001G033800, Gorai.004G218900, Gorai.002G088900, Gorai.012G133000, Gorai.003G085400, Gorai.010G074500, Gorai.012G054300, Gorai.011G130300, Gorai.002G044800, Gorai.008G166300, Gorai.001G268900, Gorai.008G266000, Gorai.005G019600, Gorai.010G115000, Gorai.007G361000, Gorai.009G069800, Gorai.009G265500, Gorai.010G058700, Gorai.007G187500, Gorai.008G209900, Gorai.010G222800,
Gorai.007G352600, Gorai.007G094100, Gorai.007G336900, Gorai.009G125400, Gorai.004G138700, Gorai.010G231600, Gorai.002G159400, Gorai.008G132000, Gorai.008G185200, Gorai.007G205700, Gorai.007G097100, Gorai.008G140800, Gorai.007G085700, Gorai.005G022800, Gorai.009G059300, Gorai.004G231000, Gorai.013G195600, Gorai.012G009000, Gorai.007G157300, Gorai.011G000200, Gorai.007G146400, Gorai.007G340600, Gorai.011G296000, Gorai.007G178800, Gorai.012G079900,
Gorai.003G130500, Gorai.001G181800, Gorai.009G303000, Gorai.008G139400, Gorai.001G249100, Gorai.002G195600, Gorai.008G106000, Gorai.009G000700, Gorai.003G011200, Gorai.004G081500, Gorai.002G243600, Gorai.007G079300, Gorai.005G177000, Gorai.001G022100, Gorai.011G102500, Gorai.009G391500, Gorai.006G247200, Gorai.012G069600, Gorai.001G132200, Gorai.013G020700, Gorai.009G400500, Gorai.003G024400, Gorai.012G079300, Gorai.006G111000, Gorai.004G144900,
Gorai.002G090900, Gorai.005G232200

Regulon: Gorai.002G171200 targets
